# Amino acid metabolism > biosynthesis > aspartate family > aspartate-derived amino acids > methionine > S-methylmethionine cycle

Organism: Brassica napus
Source: MapMan bin assignment (PLAZA 5.0)

Amino acid metabolism > biosynthesis > aspartate family > aspartate-derived amino acids > methionine > S-methylmethionine cycle > homocysteine S-methyltransferase (8):
- A04p00140
- A05p26000
- A06p42390
- A09p55050
- C04p29960
- C05p40390
- C07p34940
- C08p37950

Amino acid metabolism > biosynthesis > aspartate family > aspartate-derived amino acids > methionine > S-methylmethionine cycle > methionine S-methyltransferase (2):
- C02p21040
- A02p12930

Identifier: 4.1.2.2.6.3
Parent bin: Amino acid metabolism > biosynthesis > aspartate family > aspartate-derived amino acids > methionine
Child terms with annotated genes: Amino acid metabolism > biosynthesis > aspartate family > aspartate-derived amino acids > methionine > S-methylmethionine cycle > homocysteine S-methyltransferase (8); Amino acid metabolism > biosynthesis > aspartate family > aspartate-derived amino acids > methionine > S-methylmethionine cycle > methionine S-methyltransferase (2)
